Vesicle trafficking > post-Golgi trafficking > clathrin coated vesicle (CCV) machinery > TPLATE cargo co-adaptor complex
Triticum aestivum, MapMan bin assignment (PLAZA 5.0)

Identifier: 22.3.1.7
Parent bin: Vesicle trafficking > post-Golgi trafficking > clathrin coated vesicle (CCV) machinery
Child terms with annotated genes: Vesicle trafficking > post-Golgi trafficking > clathrin coated vesicle (CCV) machinery > TPLATE cargo co-adaptor complex > component TPLATE (3); Vesicle trafficking > post-Golgi trafficking > clathrin coated vesicle (CCV) machinery > TPLATE cargo co-adaptor complex > component TML (3); Vesicle trafficking > post-Golgi trafficking > clathrin coated vesicle (CCV) machinery > TPLATE cargo co-adaptor complex > component LOLITA (2); Vesicle trafficking > post-Golgi trafficking > clathrin coated vesicle (CCV) machinery > TPLATE cargo co-adaptor complex > component TWD40 (6); Vesicle trafficking > post-Golgi trafficking > clathrin coated vesicle (CCV) machinery > TPLATE cargo co-adaptor complex > component TASH3 (2); Vesicle trafficking > post-Golgi trafficking > clathrin coated vesicle (CCV) machinery > TPLATE cargo co-adaptor complex > component CAP1/ECA4 (3); Vesicle trafficking > post-Golgi trafficking > clathrin coated vesicle (CCV) machinery > TPLATE cargo co-adaptor complex > component EH (6)

Vesicle trafficking > post-Golgi trafficking > clathrin coated vesicle (CCV) machinery > TPLATE cargo co-adaptor complex > component TPLATE (3):
LOC123086714, LOC123091268, LOC123096255

Vesicle trafficking > post-Golgi trafficking > clathrin coated vesicle (CCV) machinery > TPLATE cargo co-adaptor complex > component TML (3):
LOC123051003 LOC123043105 LOC123186958

Vesicle trafficking > post-Golgi trafficking > clathrin coated vesicle (CCV) machinery > TPLATE cargo co-adaptor complex > component LOLITA (2):
LOC123123935 TraesCS5B03G1354100

Vesicle trafficking > post-Golgi trafficking > clathrin coated vesicle (CCV) machinery > TPLATE cargo co-adaptor complex > component TWD40 (6):
- LOC123061622 (uncharacterized LOC123061622)
- LOC123078690 (uncharacterized LOC123078690)
- LOC123070242 (uncharacterized LOC123070242)
- LOC123150368 (uncharacterized LOC123150368)
- LOC123088583 (uncharacterized LOC123088583)
- LOC123164538 (uncharacterized LOC123164538)

Vesicle trafficking > post-Golgi trafficking > clathrin coated vesicle (CCV) machinery > TPLATE cargo co-adaptor complex > component TASH3 (2):
- LOC123092655 (uncharacterized LOC123092655)
- LOC123097960 (uncharacterized LOC123097960)

Vesicle trafficking > post-Golgi trafficking > clathrin coated vesicle (CCV) machinery > TPLATE cargo co-adaptor complex > component CAP1/ECA4 (3):
- LOC123085449 (putative clathrin assembly protein At2g25430)
- LOC123092597 (putative clathrin assembly protein At2g25430)
- TraesCS4D03G0509000

Vesicle trafficking > post-Golgi trafficking > clathrin coated vesicle (CCV) machinery > TPLATE cargo co-adaptor complex > component EH (6):
LOC123093589, LOC123098862, LOC123105802, LOC123149808, LOC123159453, LOC123164564
